Organism: Chitinimonas taiwanensis DSM 18899. Proteins placed by automatic annotation (unreviewed entries).

Other members. Genes: efp (SAMN02745887_03501, A0A1K2HR95)

Pathway: polypeptide chain elongation (protein biosynthesis) in Chitinimonas taiwanensis DSM 18899.
